Organism: Lupinus albus
Source: MapMan bin assignment (PLAZA 5.0)

Genes assigned to this bin (2):
- Lalb_Chr07g0191771
- Lalb_Chr19g0127811

MapMan bin: Photosynthesis > photophosphorylation > chlororespiration > NADH dehydrogenase-like (NDH) complex > membrane subcomplex M > component NdhE
Identifier: 1.1.8.1.1.5
Parent bin: Photosynthesis > photophosphorylation > chlororespiration > NADH dehydrogenase-like (NDH) complex > membrane subcomplex M
